Path2Models BMID000000141346: Valine, leucine and isoleucine degradation
Organism: Oryza sativa subsp. japonica
29 reactions and 58 genes.
The model assigns no subsystems; reactions are grouped by the KEGG pathway of their KEGG reaction, so a group may be only a fragment of its pathway. Arrows are two-way because the pipeline did not curate directions.

- H2O + 3-methylglutaconyl-CoA ⇌ (3S)-3-hydroxy-3-methylglutaryl-CoA(5-) in the intracellular. (S)-3-Hydroxy-3-methylglutaryl-CoA hydro-lyase (trans-3-methylglutaconyl-CoA-forming) (EC 4.2.1.18), encoded by LOC4330184.
- H(+) + CoA + (3S)-3-hydroxy-3-methylglutaryl-CoA(5-) ⇌ acetoacetyl-CoA(4-) + H2O + acetyl-CoA(4-) in the intracellular. acetyl-CoA:acetoacetyl-CoA C-acetyltransferase (thioester-hydrolysing, carboxymethyl-forming) (EC 2.3.3.10, 4.1.3.5), encoded by LOC4331418 or LOC4346215 or LOC4347614.
- CoA + acetoacetyl-CoA(4-) ⇌ 2 acetyl-CoA(4-) in the intracellular. Acetyl-CoA:acetyl-CoA C-acetyltransferase (EC 2.3.1.16, 2.3.1.9), encoded by LOC4326136 or LOC4346520.
- acetoacetate + acetyl-CoA(4-) ⇌ (3S)-3-hydroxy-3-methylglutaryl-CoA(5-) in the intracellular. (S)-3-hydroxy-3-methylglutaryl-CoA acetoacetate-lyase (acetyl-CoA-forming) (EC 4.1.3.4), encoded by LOC4326266 or LOC4351434.
- CoA + 2-methylacetoacetyl-CoA(4-) ⇌ acetyl-CoA(4-) + propionyl-CoA(4-) in the intracellular. acetyl-CoA:propanoyl-CoA 2-C-acetyltransferase (EC 2.3.1.16, 2.3.1.9), encoded by LOC4331150 or LOC4348804.
- CoA + NAD(+) + (S)-methylmalonate semialdehyde ⇌ NADH(2-) + CO(2) + propionyl-CoA(4-) in the intracellular. (S)-Methylmalonate semialdehyde:NAD+ oxidoreductase (CoA-propanoylating) (EC 1.2.1.27), encoded by LOC4342610.
- 2 H(+) + (S)-3-methyl-2-oxovalerate + Thiamine diphosphate ⇌ CO(2) + 2-Methyl-1-hydroxybutyl-TPP in the intracellular. R07603 (EC 1.2.4.4), encoded by LOC4342508 or LOC4351684 or LOC4326849 or LOC4326980 or LOC4327289 or LOC4337862.
- H(+) + [Dihydrolipoyllysine-residue (2-methylpropanoyl)transferase] S-(2-methylbutanoyl)dihydrolipoyllysine + Thiamine diphosphate ⇌ 2-Methyl-1-hydroxybutyl-TPP + Enzyme N6-(lipoyl)lysine in the intracellular. R07604 (EC 1.2.4.4), encoded by LOC4342508 or LOC4351684 or LOC4326849 or LOC4326980 or LOC4327289 or LOC4337862.
- H(+) + NADH(2-) + Enzyme N6-(lipoyl)lysine ⇌ dihydrolipoylprotein + NAD(+) in the intracellular. enzyme N6-(dihydrolipoyl)lysine:NAD+ oxidoreductase (EC 1.8.1.4), encoded by LOC4326849 or LOC4326980 or LOC4337862 or LOC4335673 or LOC4335689 or LOC4344403 or LOC4327289 or LOC4342508 or LOC4351684 or LOC4324066 or LOC4328010 or LOC4330673 or LOC4332519 or LOC4333564 or LOC4334968 or LOC4339066 or LOC4339068 or LOC4339859 or LOC4340640 or LOC4341113 or LOC4343003 or LOC4344382 or LOC4346159 or LOC4347531 or LOC4351678 or LOC4352803.
- dihydrolipoylprotein + 2-methylbutanoyl-CoA ⇌ CoA + [Dihydrolipoyllysine-residue (2-methylpropanoyl)transferase] S-(2-methylbutanoyl)dihydrolipoyllysine in the intracellular. (S)-2-methylbutanoyl-CoA:enzyme N6-(dihydrolipoyl)lysine S-(2-methylbutanoyl)transferase (EC 2.3.1.168), encoded by LOC4327289 or LOC4326849 or LOC4326980 or LOC4337862 or LOC4342508 or LOC4351684.
- dihydrolipoylprotein + isobutyryl-CoA ⇌ CoA + [Dihydrolipoyllysine-residue (2-methylpropanoyl)transferase] S-(2-methylpropanoyl)dihydrolipoyllysine in the intracellular. 2-methylpropanoyl-CoA:enzyme N6-(dihydrolipoyl)lysine S-(2-methylpropanoyl)transferase (EC 2.3.1.168), encoded by LOC4327289.
- H(+) + [Dihydrolipoyllysine-residue (2-methylpropanoyl)transferase] S-(2-methylpropanoyl)dihydrolipoyllysine + Thiamine diphosphate ⇌ 2-Methyl-1-hydroxypropyl-TPP + Enzyme N6-(lipoyl)lysine in the intracellular. R07600 (EC 1.2.4.4), encoded by LOC4342508 or LOC4351684.
- 2 H(+) + 3-methyl-2-oxobutanoate + Thiamine diphosphate ⇌ CO(2) + 2-Methyl-1-hydroxypropyl-TPP in the intracellular. R07599 (EC 1.2.4.4), encoded by LOC4342508 or LOC4351684.
- 2 H(+) + 4-methyl-2-oxopentanoate + Thiamine diphosphate ⇌ CO(2) + 3-Methyl-1-hydroxybutyl-TPP in the intracellular. R07601 (EC 1.2.4.4), encoded by LOC4342508 or LOC4351684.
- H(+) + [Dihydrolipoyllysine-residue (2-methylpropanoyl)transferase] S-(3-methylbutanoyl)dihydrolipoyllysine + Thiamine diphosphate ⇌ 3-Methyl-1-hydroxybutyl-TPP + Enzyme N6-(lipoyl)lysine in the intracellular. R07602 (EC 1.2.4.4), encoded by LOC4342508 or LOC4351684.
- dihydrolipoylprotein + isovaleryl-CoA ⇌ CoA + [Dihydrolipoyllysine-residue (2-methylpropanoyl)transferase] S-(3-methylbutanoyl)dihydrolipoyllysine in the intracellular. 3-methylbutanoyl-CoA:enzyme N6-(dihydrolipoyl)lysine S-(3-methylbutanoyl)transferase (EC 2.3.1.168), encoded by LOC4327289.
- H2O + NAD(+) + (S)-methylmalonate semialdehyde ⇌ 2 H(+) + NADH(2-) + methylmalonate(2-) in the intracellular. (S)-Methylmalonate semialdehyde:NAD+ oxidoreductase (EC 1.2.1.3), encoded by LOC4330146 or LOC4330149 or LOC4330612 or LOC4336538 or LOC4340725 or LOC4347172 or LOC4349966.
- 3-hydroxy-2-isobutyrate + NAD(+) ⇌ H(+) + NADH(2-) + (S)-methylmalonate semialdehyde in the intracellular. 3-Hydroxy-2-methylpropanoate:NAD+ oxidoreductase (EC 1.1.1.31, 1.1.1.35), encoded by LOC9268115.
- H(+) + NADH(2-) + NH4(+) + 4-methyl-2-oxopentanoate ⇌ L-leucine zwitterion + H2O + NAD(+) in the intracellular. L-leucine:NAD+ oxidoreductase (deaminating) (EC 1.4.1.9), encoded by LOC4328992 or LOC4331322 or LOC4332151 or LOC4336645 or LOC4338203 or LOC4339583.
- 4-methyl-2-oxopentanoate + L-glutamate ⇌ L-leucine zwitterion + 2-oxoglutarate in the intracellular. L-Leucine:2-oxoglutarate aminotransferase (EC 2.6.1.42, 2.6.1.6, 2.6.1.67), encoded by LOC4328992 or LOC4331322 or LOC4332151 or LOC4336645 or LOC4338203 or LOC4339583.
- 3-methyl-2-oxobutanoate + L-glutamate ⇌ L-valine zwitterion + 2-oxoglutarate in the intracellular. L-Valine:2-oxoglutarate aminotransferase (EC 2.6.1.42, 2.6.1.6), encoded by LOC4328992 or LOC4331322 or LOC4332151 or LOC4336645 or LOC4338203 or LOC4339583.
- 2-oxoglutarate + L-isoleucine zwitterion ⇌ (S)-3-methyl-2-oxovalerate + L-glutamate in the intracellular. L-Isoleucine:2-oxoglutarate aminotransferase (EC 2.6.1.42, 2.6.1.67), encoded by LOC4328992 or LOC4331322 or LOC4332151 or LOC4336645 or LOC4338203 or LOC4339583.
- H2O + L-isoleucine zwitterion + dioxygen ⇌ NH4(+) + hydrogen peroxide + (S)-3-methyl-2-oxovalerate in the intracellular. L-Isoleucine:oxygen oxidoreductase (deaminating) (EC 1.4.3.2), encoded by LOC4328992 or LOC4331322 or LOC4332151 or LOC4336645 or LOC4338203 or LOC4339583.
- H(+) + NADH(2-) + NH4(+) + 3-methyl-2-oxobutanoate ⇌ L-valine zwitterion + H2O + NAD(+) in the intracellular. L-Valine:NAD+ oxidoreductase(deaminating) (EC 1.4.1.23, 1.4.1.9), encoded by LOC4328992 or LOC4331322 or LOC4332151 or LOC4336645 or LOC4338203 or LOC4339583.
- H(+) + ADP + phosphate + 3-methylglutaconyl-CoA ⇌ ATP + 3-methylbut-2-enoyl-CoA + bicarbonate in the intracellular. 3-Methylcrotonoyl-CoA:carbon-dioxide ligase (ADP-forming) (EC 6.4.1.4), encoded by LOC4345605 or LOC4352741.
- H(+) + isovaleryl-CoA + FAD ⇌ H(+) + FADH2 + 3-methylbut-2-enoyl-CoA in the intracellular. 3-methylbutanoyl-CoA:(acceptor) 2,3-oxidoreductase (EC 1.3.8.4, 1.3.8.7, 1.3.99.10, 1.3.99.3), encoded by LOC4337676 or LOC4344267.
- H2O + (S)-3-hydroxyisobutyryl-CoA ⇌ H(+) + CoA + 3-hydroxy-2-isobutyrate in the intracellular. (S)-3-Hydroxyisobutyryl-CoA hydrolase (EC 3.1.2.4), encoded by LOC4324637 or LOC4349332 or LOC4351929.
- AH2 + methacrylyl-CoA ⇌ isobutyryl-CoA + an oxidized electron acceptor in the intracellular. 2-methylpropanoyl-CoA:(acceptor) 2,3-oxidoreductase (EC 1.3.8.1, 1.3.8.7, 1.3.99.-, 1.3.99.12), encoded by LOC4344267.
- AH2 + 2-methylbut-2-enoyl-CoA ⇌ 2-methylbutanoyl-CoA + an oxidized electron acceptor in the intracellular. (S)-2-methylbutanoyl-CoA:acceptor 2,3-oxidoreductase (EC 1.3.8.1, 1.3.8.7, 1.3.99.12, 1.3.99.2, 1.3.99.3), encoded by LOC4344267.